AMP biosynthesis via de novo pathway in Halorubrum salinarum

Class: Purine metabolism. Proteins placed by automatic annotation (unreviewed entries).

Sub-pathway: AMP from IMP
Step 1 of 2: adenylosuccinate synthase (EC 6.3.4.4). Genes: purA (HPS36_14365, A0A7D3YGY8)
  IMP + L-aspartate + GTP = N(6)-(1,2-dicarboxyethyl)-AMP + GDP + phosphate + 2 H(+) [RHEA:15753]
